Clusters of the STRING functional association network
Organism: Erythranthe guttata

Glycosyltransferase family 43, and Proteoglycan biosynthetic process: A0A022PUY3, A0A022QEE2, A0A022R4M0, A0A022REA1, A0A022RVB3
Regulation of secondary cell wall biogenesis, and Zinc knuckle CX2CX4HX4C: A0A022Q6J5, A0A022QAX2, A0A022QLM7, A0A022QUW6, A0A022RJ96, A0A022RXL6
Mixed, incl. Rubber elongation factor, and Transcription termination factor, mitochondrial/chloroplastic: A0A022PXK3, A0A022Q8T0, A0A022Q9I5, A0A022Q9L1, A0A022R433, A0A022R7Y4, A0A022R884, A0A022R955, A0A022RE92, A0A022RNW6, A0A022RQN1, A0A022RT69, A0A022RTF0, A0A022RUQ8, A0A022S198
Mixed, incl. Rubber elongation factor, and Protein phosphatase inhibitor 2 (IPP-2): A0A022Q8T0, A0A022Q9I5, A0A022R433, A0A022R955, A0A022RNW6, A0A022RTF0
Mixed, incl. mTERF, and At5g01610-like superfamily: A0A022PXK3, A0A022Q9L1, A0A022RE92, A0A022RQN1, A0A022S198
Mostly uncharacterized, incl. Homeobox-leucine zipper protein GLABRA2/ANL2/PDF2/ATML1-like, and Protein of unknown function DUF1644: A0A022PTK5, A0A022PV15, A0A022PWB3, A0A022PX18, A0A022PZP7, A0A022Q2M6, A0A022Q301, A0A022Q549, A0A022Q7B7, A0A022Q9N5, A0A022Q9Q4, A0A022QA13, A0A022QBM9, A0A022QCP3, A0A022QDD0, A0A022QDQ7, A0A022QDY2, A0A022QEF9, A0A022QET8, A0A022QJJ5, A0A022QJL9, A0A022QKL8, A0A022QT25, A0A022QTQ4, A0A022QU01, A0A022QU29, A0A022QZ87, A0A022R0H6, A0A022R1H3, A0A022R439, A0A022R4C6, A0A022R4U9, A0A022R6C7, A0A022R6C8, A0A022R6T5, A0A022R722, A0A022R7G7, A0A022RAW6, A0A022RBV7, A0A022RD19, A0A022RDA6, A0A022REM3, A0A022RFL3, A0A022RGB5, A0A022RGD3, A0A022RHM1, A0A022RHZ0, A0A022RIZ8, A0A022RN80, A0A022RNN6, A0A022RPL2, A0A022RR06, A0A022RSB9, A0A022RUY1, A0A022RVX0, A0A022RX65, A0A022RYZ1, A0A022S0S7
Mostly uncharacterized, incl. Homeobox-leucine zipper protein GLABRA2/ANL2/PDF2/ATML1-like, and Preprophase band: A0A022PTK5, A0A022PV15, A0A022PWB3, A0A022PX18, A0A022PZP7, A0A022Q2M6, A0A022Q549, A0A022Q7B7, A0A022Q9N5, A0A022Q9Q4, A0A022QA13, A0A022QBM9, A0A022QCP3, A0A022QDD0, A0A022QDQ7, A0A022QEF9, A0A022QET8, A0A022QJJ5, A0A022QKL8, A0A022QT25, A0A022QTQ4, A0A022QU01, A0A022QU29, A0A022QZ87, A0A022R0H6, A0A022R1H3, A0A022R439, A0A022R4C6, A0A022R4U9, A0A022R6C7, A0A022R6C8, A0A022R722, A0A022R7G7, A0A022RDA6, A0A022REM3, A0A022RFL3, A0A022RGB5, A0A022RGD3, A0A022RHM1, A0A022RIZ8, A0A022RPL2, A0A022RR06, A0A022RSB9, A0A022RUY1, A0A022RVX0, A0A022RYZ1, A0A022S0S7
Mostly uncharacterized, incl. Preprophase band, and Protein of unknown function DUF2985: A0A022PTK5, A0A022PWB3, A0A022PX18, A0A022PZP7, A0A022Q549, A0A022Q7B7, A0A022Q9N5, A0A022Q9Q4, A0A022QA13, A0A022QBM9, A0A022QCP3, A0A022QDD0, A0A022QDQ7, A0A022QET8, A0A022QTQ4, A0A022QU01, A0A022R0H6, A0A022R1H3, A0A022R4C6, A0A022R4U9, A0A022R6C7, A0A022R6C8, A0A022R722, A0A022RDA6, A0A022REM3, A0A022RGB5, A0A022RGD3, A0A022RIZ8, A0A022RPL2, A0A022RR06, A0A022RSB9, A0A022RUY1, A0A022RVX0, A0A022RYZ1, A0A022S0S7
Mostly uncharacterized, incl. Protein of unknown function DUF2985, and Endosulphine: A0A022PTK5, A0A022PWB3, A0A022PX18, A0A022PZP7, A0A022Q549, A0A022Q7B7, A0A022Q9N5, A0A022QBM9, A0A022QCP3, A0A022QDD0, A0A022QET8, A0A022QTQ4, A0A022QU01, A0A022R0H6, A0A022R1H3, A0A022R4C6, A0A022R4U9, A0A022R6C7, A0A022R722, A0A022RDA6, A0A022REM3, A0A022RGB5, A0A022RGD3, A0A022RIZ8, A0A022RR06, A0A022RSB9, A0A022RUY1, A0A022RVX0, A0A022S0S7
Mixed, incl. Protein of unknown function DUF2985, and Endosulphine: A0A022PTK5, A0A022PWB3, A0A022PX18, A0A022Q549, A0A022Q7B7, A0A022Q9N5, A0A022QBM9, A0A022QCP3, A0A022QDD0, A0A022QTQ4, A0A022QU01, A0A022R0H6, A0A022R1H3, A0A022R6C7, A0A022RDA6, A0A022RGB5, A0A022RIZ8, A0A022RR06, A0A022RUY1, A0A022RVX0
Mixed, incl. Protein of unknown function DUF2985, and Endosulphine: A0A022PWB3, A0A022Q9N5, A0A022QBM9, A0A022QDD0, A0A022QU01, A0A022R0H6, A0A022R6C7, A0A022RDA6, A0A022RGB5, A0A022RIZ8, A0A022RR06, A0A022RUY1, A0A022RVX0
Mixed, incl. Protein of unknown function DUF2985, and Arabinosyltransferase activity: A0A022PWB3, A0A022Q9N5, A0A022QBM9, A0A022QDD0, A0A022RDA6, A0A022RIZ8, A0A022RUY1
Mixed, incl. Protein of unknown function DUF2985, and Phosphorelay response regulator activity: A0A022R0H6, A0A022R6C7, A0A022RGB5, A0A022RR06, A0A022RVX0
Mixed, incl. Endosulphine, and Preprophase band: A0A022PTK5, A0A022PX18, A0A022Q549, A0A022Q7B7, A0A022QCP3, A0A022QTQ4
Mixed, incl. Tudor-like domain present in plant sequences., and C2H2-type zinc-finger protein AZF1/2/3-like: A0A022R4C6, A0A022R4U9, A0A022R722, A0A022RGD3, A0A022RSB9
Mixed, incl. Protein localization to cell cortex, and Protein SENSITIVE TO PROTON RHIZOTOXICITY 1/2: A0A022Q9Q4, A0A022QA13, A0A022QDQ7, A0A022R6C8, A0A022RPL2, A0A022RYZ1
Mixed, incl. Regulation of potassium ion transport, and Protein of unknown function DUF1644: A0A022Q2M6, A0A022QJJ5, A0A022QKL8, A0A022QT25, A0A022R439, A0A022RFL3, A0A022RHM1
Mixed, incl. Bromo adjacent homology domain, and Phytocyanin: A0A022QJL9, A0A022RAW6, A0A022RD19, A0A022RN80, A0A022RNN6
Mixed, incl. mRNA decay by 5 to 3 exoribonuclease, and Ded1/Dbp1, DEAD-box helicase domain: A0A022PS84, A0A022PT23, A0A022PUJ8, A0A022PWC1, A0A022Q1X0, A0A022Q1X8, A0A022Q4M3, A0A022Q5M7, A0A022Q5W5, A0A022Q5X4, A0A022QHZ3, A0A022QJN9, A0A022QM03, A0A022QR77, A0A022QRA9, A0A022QRF5, A0A022QT57, A0A022QTR8, A0A022QYQ1, A0A022R0C3, A0A022R0G7, A0A022R196, A0A022R3F7, A0A022R4G6, A0A022R5Z8, A0A022R6F8, A0A022R7F0, A0A022RAK9, A0A022RB27, A0A022RHG0, A0A022RII6, A0A022RL33, A0A022RNC2, A0A022RPH6, A0A022RR29, A0A022RRN1, A0A022RRZ9, A0A022RZX2, A0A022S1X5
Mostly uncharacterized, incl. Cold-regulated 413 protein, and Regulation of cytokinetic process: A0A022PTP3, A0A022PXI3, A0A022PZN5, A0A022Q7M7, A0A022Q9Z3, A0A022QF47, A0A022QFL3, A0A022QLF5, A0A022QQT9, A0A022QQY3, A0A022R0I7, A0A022R0Z3, A0A022R1X1, A0A022R335, A0A022RBN4, A0A022RW78, A0A022RZU6, A0A022S4N2
Mixed, incl. mRNA decay by 5 to 3 exoribonuclease, and FFD box: A0A022PS84, A0A022PUJ8, A0A022Q1X0, A0A022Q1X8, A0A022Q4M3, A0A022Q5M7, A0A022QHZ3, A0A022QJN9, A0A022QM03, A0A022QRA9, A0A022QTR8, A0A022R0G7, A0A022R196, A0A022R4G6, A0A022R5Z8, A0A022R6F8, A0A022R7F0, A0A022RAK9, A0A022RB27, A0A022RHG0, A0A022RII6, A0A022RL33, A0A022RPH6, A0A022RR29, A0A022RRZ9, A0A022RZX2
Mostly uncharacterized, incl. Cold-regulated 413 protein, and Regulation of cytokinetic process: A0A022PTP3, A0A022Q9Z3, A0A022QF47, A0A022QLF5, A0A022QQT9, A0A022QQY3, A0A022R0I7, A0A022R0Z3, A0A022R1X1, A0A022R335, A0A022RBN4, A0A022RW78, A0A022S4N2
Mixed, incl. Cold-regulated 413 protein, and Regulation of cytokinetic process: A0A022PTP3, A0A022Q9Z3, A0A022R1X1, A0A022R335, A0A022RBN4
Mixed, incl. Rho GTPase-activating protein 1-5, and MEKHLA domain: A0A022PT01, A0A022Q1Z4, A0A022R2I1, A0A022R7S5, A0A022RMW0, A0A022RU00
mRNA decay by 5 to 3 exoribonuclease, and YjeF N-terminal domain: A0A022PS84, A0A022Q1X8, A0A022Q4M3, A0A022Q5M7, A0A022QHZ3, A0A022QJN9, A0A022QM03, A0A022QTR8, A0A022R0G7, A0A022R196, A0A022R4G6, A0A022R5Z8, A0A022R6F8, A0A022RHG0, A0A022RL33, A0A022RR29, A0A022RRZ9
Mixed, incl. WD repeat-containing protein 89, and Endosulphine: A0A022PUB9, A0A022QP28, A0A022R6C6, A0A022R896, A0A022S5S7
Mixed, incl. Nitrate assimilation, and Dormancy/auxin associated protein: A0A022PMU5, A0A022PMY5, A0A022PNW2, A0A022PQP1, A0A022PRM1, A0A022PTV1, A0A022PWJ1, A0A022Q3H0, A0A022Q3R5, A0A022Q4P4, A0A022Q4X3, A0A022Q5Y4, A0A022Q6P8, A0A022Q922, A0A022QCP1, A0A022QGE6, A0A022QH35, A0A022R2S7, A0A022R4H2, A0A022RTP7, A0A022RUG0, A0A022RUZ1
Mixed, incl. High-affinity nitrate transporter accessory, Ig-like domain, and Cold-regulated 413 protein: A0A022PMU5, A0A022PNW2, A0A022PQP1, A0A022PRM1, A0A022PWJ1, A0A022Q3H0, A0A022Q4P4, A0A022Q4X3, A0A022Q5Y4, A0A022Q6P8, A0A022Q922, A0A022QCP1, A0A022QGE6, A0A022R4H2, A0A022RTP7, A0A022RUG0, A0A022RUZ1
Mixed, incl. High-affinity nitrate transporter accessory, Ig-like domain, and Cold-regulated 413 protein: A0A022PMU5, A0A022PNW2, A0A022PQP1, A0A022PWJ1, A0A022Q3H0, A0A022Q4X3, A0A022Q5Y4, A0A022Q6P8, A0A022Q922, A0A022R4H2, A0A022RTP7, A0A022RUZ1
mRNA decay by 5 to 3 exoribonuclease, and YjeF N-terminal domain: A0A022Q4M3, A0A022QJN9, A0A022QTR8, A0A022R0G7, A0A022R196, A0A022R4G6, A0A022R5Z8, A0A022R6F8, A0A022RHG0, A0A022RL33, A0A022RR29, A0A022RRZ9
Mixed, incl. Cold-regulated 413 protein, and Dormancy/auxin associated protein: A0A022PMU5, A0A022PWJ1, A0A022Q5Y4, A0A022R4H2, A0A022RTP7, A0A022RUZ1
Mixed, incl. Enhancer of mRNA-decapping protein 4-like, and Dcp2, box A domain: A0A022Q4M3, A0A022QTR8, A0A022R0G7, A0A022R4G6, A0A022R6F8, A0A022RHG0, A0A022RR29
High-affinity nitrate transporter accessory, Ig-like domain, and In StAR and phosphatidylcholine transfer protein: A0A022PNW2, A0A022PQP1, A0A022Q3H0, A0A022Q4X3, A0A022Q6P8, A0A022Q922
Mixed, incl. High-affinity nitrate transporter accessory, Ig-like domain, and Regulation of TP53 Activity through Acetylation: A0A022PRM1, A0A022Q4P4, A0A022QCP1, A0A022QGE6, A0A022RUG0
Mixed, incl. Protein of unknown function DUF789, and PAM2-containing protein CID1/CID2: A0A022PQR3, A0A022PSZ2, A0A022PTJ9, A0A022Q018, A0A022Q2N5, A0A022Q4D8, A0A022QDW1, A0A022QE45, A0A022QU27, A0A022QX42, A0A022R181, A0A022R4E4, A0A022RGA8, A0A022RLA1, A0A022RLK6, A0A022RN97, A0A022RS34, A0A022RZ66
Mixed, incl. Protein of unknown function DUF789, and PAM2-containing protein CID1/CID2: A0A022PQR3, A0A022PSZ2, A0A022Q018, A0A022Q2N5, A0A022QDW1, A0A022QU27, A0A022RLA1, A0A022RLK6, A0A022RN97, A0A022RZ66
Mixed, incl. PAM2-containing protein CID1/CID2, and Protein of unknown function DUF789: A0A022Q018, A0A022Q2N5, A0A022QDW1, A0A022RLA1, A0A022RZ66
Mixed, incl. Protein of unknown function (DUF1644), and Phosphoglycerate dehydrogenase activity: A0A022Q4D8, A0A022QE45, A0A022QX42, A0A022RGA8, A0A022RS34
Mostly uncharacterized, incl. Protein of unknown function (DUF4005), and beta-N-acetylglucosaminylglycopeptide beta-1,4-galactosyltransferase activity: A0A022PXU0, A0A022PZE7, A0A022PZF1, A0A022Q0C3, A0A022Q2E9, A0A022QDT0, A0A022QE31, A0A022QGH5, A0A022QHS4, A0A022QJR3, A0A022QL64, A0A022QN51, A0A022QNL6, A0A022QY61, A0A022R270, A0A022R6N5, A0A022RIY7, A0A022RKQ9, A0A022RMN3, A0A022RR41, A0A022S049
Mixed, incl. beta-N-acetylglucosaminylglycopeptide beta-1,4-galactosyltransferase activity, and At5g01610-like superfamily: A0A022PXU0, A0A022PZE7, A0A022PZF1, A0A022Q0C3, A0A022QE31, A0A022QGH5, A0A022QHS4, A0A022QJR3, A0A022R270, A0A022RIY7, A0A022RMN3, A0A022RR41, A0A022S049
